phosphatidate biosynthesis (yeast)

Organism: Miscanthus sinensis
Source: MsinensisCyc enzyme list, placed on PMN pathways by enzyme name (computationally predicted pathway/genome database)

Reactions in order:
1. glycerone phosphate + oleoyl-CoA => 1-oleoyl-2-lyso-glycerone phosphate + coenzyme A (EC 2.3.1.42; RXN-15044)
   no enzyme is linked to this step in the database
2. 1-oleoyl-2-lyso-glycerone phosphate + NADPH + H+ => 1-oleoyl-sn-glycerol 3-phosphate + NADP+ (EC 1.1.1.101; RXN-15046)
   no enzyme is linked to this step in the database
   follows step 4
3. 1-oleoyl-sn-glycerol 3-phosphate + oleoyl-CoA => bisoleoyl phosphatidate + coenzyme A (EC 2.3.1.51; RXN-15043)
   no enzyme is linked to this step in the database
   follows step 4
4. sn-glycerol 3-phosphate + oleoyl-CoA => 1-oleoyl-sn-glycerol 3-phosphate + coenzyme A (EC 2.3.1.15; RXN-15045)
   no enzyme is linked to this step in the database
   follows step 5
5. glycerone phosphate + NADH + H+ => sn-glycerol 3-phosphate + NAD+ (EC 1.1.1.8; 1.1.1.8-RXN)
   enzyme: Glycerol-3-phosphate dehydrogenase, encoded by Misin11G028300, Misin12G033300
   enzyme: glycerol 3-phosphate dehydrogenase, encoded by Misin16G186500, Misin06G384500, Misin05G397000, Misin04G073100, Misin04G087600, Misin06G286400, MisinT477500, Misin17G186500, Misin06G408500, Misin06G286900

Genes (12): Misin11G028300, Misin16G186500, Misin06G384500, Misin12G033300, Misin05G397000, Misin04G073100, Misin04G087600, Misin06G286400, MisinT477500, Misin17G186500, Misin06G408500, Misin06G286900

Identifier: PWY-7411
Pathway class: Phospholipid Biosynthesis
Linked pathways: glycerone phosphate -> glycolysis; bisoleoyl phosphatidate -> phospholipid remodeling (phosphatidate) -> diacylglycerol and triacylglycerol biosynthesis -> CDP-diacylglycerol biosynthesis I
Evidence in the reference record: experimental
References: PMID 22910056, 21275641, 9370313, 10617610, 11544256, 1499720, 19150427, 2542283, 9401016, 10049376, 20332534, 16135509, 16267052, 20016004, 8408076, 1767529, 22090344

Summary (from the reference record of this pathway):
Phosphatidate (PA) is a central metabolite for the biosynthesis of triacylglycerols and major phospholipids such as phosphatidylcholine (PC), phosphatidylethanolamine (PE), phosphatidylserine (PS) and phosphatidylinositol (PI), the latter being synthesized through the metabolization of PA via the CDP-diacylglycerol pathway (see CDP-diacylglycerol biosynthesis I) [PMID 20332534]. Phosphatidate is known to be synthesized in yeast [PMID 10049376, 9401016] and mammals [PMID 9370313] by two pathways, one pathway takes the route via sn-glycerol 3-phosphate (G3P) (see phosphatidate biosynthesis II (the glycerol-3-phosphate pathway)) and the other pathway produces phosphatidate through glycerone phosphate (DHAP) (see phosphatidate biosynthesis I (the dihydroxyacetone pathway)). 

The impact of phosphatidate on the regulation of phospholipid biosynthesis has been under investigation for some time. It could be demonstrated that the transcriptional regulation of gene expression in Saccharomyces cerevisiae is subject to the content of phosphatidate in the cell which controls the biochemistry of enzymes active in the synthesis of phospholipids [PMID 21275641]. The formation of diacylglycerol (DAG), a precursor for triacylglycerol (TAG) and phospholipid biosynthesis, is catalyzed both by the triacylglycerol lipase TGL4 [PMID 16135509] and phosphatidate phosphatase PAH1 [PMID 2542283], the former catalyzing the degradation of TAG and the latter forming DAG by dephosphorylation of phosphatidate (PA). Both enzymes are regulated in their activity through a cyclin-dependent kinase (CDK1/CDC28) which phosphorylates both enzymes resulting in the activation of TGL4 and inactivation of PAH1 indicating their control of the flux in the DAG/TAG pathway, the gateway to phospholipids synthesis [PMID 19150427, 22910056]. 

In the G3P pathway glycerone phosphate is reduced to sn-glycerol 3-phosphate which is catalyzed by the NAD-dependent glycerol-3-phosphate dehydrogenase encoded in yeast by GPD1 [PMID 1499720]. Glycerol-3-phosphate is then the substrate for the two enzymes expressing dual glycerol-3-phosphate O-acyltransferase/dihydroxyacetone phosphate acyltransferase activity, i.e. SCT1p and GPT2p [PMID 11544256] which results in the formation of an lyso-phosphatidate. In the DHAP branch the latter enzymes also catalyze the esterification of glycerone phosphate with a fatty acid forming a lyso-glycerone phosphate which is subsequently reduced by the 1-acyl dihydroxyacetone phosphate reductase encoded by AYR1 [PMID 10617610] yielding the corresponding lyso-phosphatidate. In the last step of the pathway lyso-phosphatidate undergoes another acylation which forms the key product for phospholipid biosynthesis, i.e. phosphatidate. Because of the central metabolic position of phosphatidate it is not unexpected that many of the lyso-phospholipid acyltransferases accept lyso-phosphatidate, e.g. 1-oleoyl-sn-glycerol 3-phosphate as substrate and re-esterify it to the corresponding phosphatidate molecular species, e.g. bisoleoyl phosphatidate with varying efficiency. Besides the triacylglycerol lipases TGL4p [PMID 16135509, 16267052, 20332534] and TGL5p [PMID 16135509, 20016004] which also demonstrated oleoyl-CoA:lysophosphatidate acyltransferase (LPAT) activity the major LPATs in Saccharomyces cerevisiae are SLC1p [PMID 8408076, 1767529] and LOA1p [PMID 22090344] which have both a dual location at the endoplasmatic reticulum and lipid droplets in the yeast cell.
